Organism: Enterococcus hermanniensis. Proteins placed by automatic annotation (unreviewed entries).

Sub-pathway: D-alanine from L-alanine
Step 1 of 1: alanine racemase (EC 5.1.1.1). Genes: RV04_GL001967 (A0A1L8TND1)
  L-alanine = D-alanine [RHEA:20249]

Pathway: D-alanine biosynthesis (amino-acid biosynthesis) in Enterococcus hermanniensis.
